Organism: Glycine max
Source: MapMan bin assignment (MapMan store resource 533)

Genes assigned to this bin (18):
- LOC100802489 (vacuolar iron transporter)
- LOC100815165 (vacuolar iron transporter homolog 4)
- LOC100791523 (vacuolar iron transporter)
- LOC100809524 (vacuolar iron transporter)
- LOC100807991 (vacuolar iron transporter homolog 2-like)
- N-21 (nodulin-21)
- glyma.08g076200
- glyma.05g121400
- LOC100802179 (vacuolar iron transporter homolog 3)
- LOC100810586 (vacuolar iron transporter)
- LOC100814343 (vacuolar iron transporter homolog 4)
- LOC100527486 (vacuolar iron transporter-like protein)
- LOC100811713 (vacuolar iron transporter homolog 4)
- LOC100790996 (vacuolar iron transporter)
- LOC121175311 (vacuolar iron transporter homolog 4)
- glyma.01g160600
- glyma.05g121200
- LOC100817158 (vacuolar iron transporter homolog 4)

MapMan bin: Solute transport > carrier-mediated transport > VIT family > iron cation transporter (VTL)
Identifier: 24.2.12.3
Parent bin: Solute transport > carrier-mediated transport > VIT family
